One subsystem of EMBL GEMs Pontibacillus chungwhensis BH030062, a genome-scale metabolic model of Pontibacillus chungwhensis BH030062: 4 reactions and 9 genes.
The model file names no subsystems; reactions are grouped by the subsystem or pathway that their identifiers have in BiGG, VMH, KEGG or MetaCyc, so a group may be only a fragment of its pathway.

- FMN + H+ + NADPH → NADP+ + Flavin mononucleotide reduced in the cytosol. FMN reductase  NADPH dependent, encoded by WP_036781100.1.
- 2 H+ [cytosol] + 0.5 O2 [cytosol] + Menaquinol 7 [cytosol] → H2O [cytosol] + 2 H+ [extracellular space] + Menaquinone 7 [cytosol]. Menaquinol oxidase  71 protons, encoded by WP_036780203.1 and WP_036780747.1.
- H+ + NADH + Menaquinone 7 → NAD+ + Menaquinol 7 in the cytosol. NADH dehydrogenase  Menaquinone 7  no proton, encoded by WP_036780397.1 or WP_036782619.1.
- 4 H+ [cytosol] + 0.5 O2 [cytosol] + Menaquinol 7 [cytosol] → H2O [cytosol] + 4 H+ [extracellular space] + Menaquinone 7 [cytosol]. Menauinol oxidase  72 protons, encoded by WP_036781760.1 and WP_036781762.1 and WP_036781764.1 and WP_052114930.1.

Subsystem: Membrane bioenergetics